Methylglyoxal degradation in Aspergillus saccharolyticus JOP 1030-1

Class: Secondary metabolite metabolism. Proteins placed by automatic annotation (unreviewed entries).

Sub-pathway: (R)-lactate from methylglyoxal
Step 1 of 2: lactoylglutathione lyase (EC 4.4.1.5). Genes: BP01DRAFT_356960 (A0A318ZFE9)
  (R)-S-lactoylglutathione = methylglyoxal + glutathione [RHEA:19069]
Step 2 of 2: hydroxyacylglutathione hydrolase (EC 3.1.2.6). Genes: BP01DRAFT_417067 (A0A318ZUR4)
  an S-(2-hydroxyacyl)glutathione + H2O = a 2-hydroxy carboxylate + glutathione + H(+) [RHEA:21864]
